A KEGG organism pathway
Organism: Rahnella inusitata (Prokaryotes > Bacteria > Enterobacteria > Rahnella)
The steps and any description are KEGG's general ones. This genome's genes are matched to them by orthology.

## Reactions
Methylphosphonate => alpha-D-Ribose 1-methylphosphonate 5-triphosphate. ATP + Methylphosphonate <=> alpha-D-Ribose 1-methylphosphonate 5-triphosphate + Adenine (R10185, EC 2.7.8.37). Catalysed by alpha-D-ribose 1-methylphosphonate 5-triphosphate synthase subunit PhnL: phnL (I2123_04615); alpha-D-ribose 1-methylphosphonate 5-triphosphate synthase subunit PhnI: I2123_04630; alpha-D-ribose 1-methylphosphonate 5-triphosphate synthase subunit PhnH: phnH (I2123_04635); alpha-D-ribose 1-methylphosphonate 5-triphosphate synthase subunit PhnG: phnG (I2123_04640).
alpha-D-Ribose 1-methylphosphonate 5-triphosphate => alpha-D-Ribose 1-methylphosphonate 5-phosphate. alpha-D-Ribose 1-methylphosphonate 5-triphosphate + H2O <=> alpha-D-Ribose 1-methylphosphonate 5-phosphate + Diphosphate (R10186, EC 3.6.1.63). Catalysed by alpha-D-ribose 1-methylphosphonate 5-triphosphate diphosphatase: phnM (I2123_04610).
alpha-D-Ribose 1-methylphosphonate 5-phosphate => Methane + alpha-D-Ribose 1,2-cyclic phosphate 5-phosphate. alpha-D-Ribose 1-methylphosphonate 5-phosphate + S-Adenosyl-L-methionine + Reduced acceptor <=> alpha-D-Ribose 1,2-cyclic phosphate 5-phosphate + Methane + L-Methionine + 5'-Deoxyadenosine + Acceptor (R10204, EC 4.7.1.1). Catalysed by alpha-D-ribose 1-methylphosphonate 5-phosphate C-P lyase: I2123_04625.

The pathway described above: Phosphonate and phosphinate metabolism - Rahnella inusitata
KEGG pathway riu00440
Class: Metabolism > Metabolism of other amino acids

Natural products containing carbon-phosphorous bonds, so-called C-P compounds, are derivatives of phosphonate and phosphinate with substitution of alkyl group for hydrogen of phosphorus-hydrogen bonds. C-P compounds have been found in many organisms, but only protists and bacteria, mostly Actinobacteria, have biosynthetic capacity. A common reaction in the biosynthetic pathway is C-P bond forming reaction from phosphoenolpyruvate (PEP) to phosphonopyruvate (PnPy) catalyzed by PEP phosphomutase. 2-Aminoethylphosphonate (AEP) is the most abundant C-P compound in the natural world. AEP derivatives include phosphonoprotein, phosphonoglycan, and phosphonolipid. Other known C-P compounds are bioactive substances used in medicine (antibiotics) and agriculture (herbicide) such as fosfomycin, FR-33289, rhizocticin, and bialaphos.
